Glutathione metabolism in Natronogracilivirga saccharolytica

Class: Sulfur metabolism. Proteins placed by automatic annotation (unreviewed entries).

Member: gamma-glutamyltransferase (EC 2.3.2.2); glutathione gamma-glutamate hydrolase (EC 3.4.19.13). Genes: ggt (NATSA_10130, A0A8J7RLG3)
  an N-terminal (5-L-glutamyl)-[peptide] + an alpha-amino acid = 5-L-glutamyl amino acid + an N-terminal L-alpha-aminoacyl-[peptide] [RHEA:23904]
  glutathione + H2O = L-cysteinylglycine + L-glutamate [RHEA:28807]
  an S-substituted glutathione + H2O = an S-substituted L-cysteinylglycine + L-glutamate [RHEA:59468]
Member: glutathione gamma-glutamate hydrolase (EC 3.4.19.13); gamma-glutamyltransferase (EC 2.3.2.2). Genes: ggt (NATSA_13775, A0A8J7UWJ7)
  glutathione + H2O = L-cysteinylglycine + L-glutamate [RHEA:28807]
  an N-terminal (5-L-glutamyl)-[peptide] + an alpha-amino acid = 5-L-glutamyl amino acid + an N-terminal L-alpha-aminoacyl-[peptide] [RHEA:23904]
  an S-substituted glutathione + H2O = an S-substituted L-cysteinylglycine + L-glutamate [RHEA:59468]
